Tetrahydrofolate biosynthesis in Myxacorys almedinensis A

Class: Cofactor biosynthesis. Proteins placed by automatic annotation (unreviewed entries).

Sub-pathway: 2-amino-4-hydroxy-6-hydroxymethyl-7,8-dihydropteridine diphosphate from 7,8-dihydroneopterin triphosphate
Step 3 of 4: dihydroneopterin aldolase (EC 4.1.2.25). Genes: folB (GS601_16875, A0A8J7Z399)
  7,8-dihydroneopterin = 6-hydroxymethyl-7,8-dihydropterin + glycolaldehyde [RHEA:10540]
Step 4 of 4: 2-amino-4-hydroxy-6-hydroxymethyldihydropteridine diphosphokinase (EC 2.7.6.3). Genes: folK (GS601_12125, A0A8J7Z2E3)
  6-hydroxymethyl-7,8-dihydropterin + ATP = (7,8-dihydropterin-6-yl)methyl diphosphate + AMP + H(+) [RHEA:11412]

Sub-pathway: 7,8-dihydrofolate from 2-amino-4-hydroxy-6-hydroxymethyl-7,8-dihydropteridine diphosphate and 4-aminobenzoate
Step 1 of 2: dihydropteroate synthase (EC 2.5.1.15). Genes: folP (GS601_14410, A0A8J7Z1R9)
  (7,8-dihydropterin-6-yl)methyl diphosphate + 4-aminobenzoate = 7,8-dihydropteroate + diphosphate [RHEA:19949]

Not placed at a step:
Other members. Genes: GS601_19745 (A0A8J8CNE5)
